Tryptophan metabolism - Acetobacter oryzoeni
KEGG pathway aoy00380
Organism: Acetobacter oryzoeni (Prokaryotes > Bacteria > Alphaproteobacteria > Acetobacter)
The steps and any description are KEGG's general ones. This genome's genes are matched to them by orthology.
Class: Metabolism > Amino acid metabolism

[Reactions]
* 5-Hydroxy-L-tryptophan => Serotonin. 5-Hydroxy-L-tryptophan <=> Serotonin + CO2 (R02701, EC 4.1.1.28). Catalysed by aromatic-L-amino-acid/L-tryptophan decarboxylase: ubiquinol.
* L-Tryptophan => Tryptamine. L-Tryptophan <=> Tryptamine + CO2 (R00685, EC 4.1.1.105, 4.1.1.28). Catalysed by aromatic-L-amino-acid/L-tryptophan decarboxylase: ubiquinol.
* 3-Hydroxyanthranilate => Cinnavalininate. 2 3-Hydroxyanthranilate + 4 Oxygen <=> Cinnavalininate + 2 Superoxide + 2 Hydrogen peroxide + 2 H+ (R02670, EC 1.11.1.6). Catalysed by catalase: EOV40_006140.
* Indole-3-acetaldehyde => Indole-3-acetate. Indole-3-acetaldehyde + NAD+ + H2O <=> Indole-3-acetate + NADH + H+ (R02678, EC 1.2.1.3). Catalysed by aldehyde dehydrogenase (NAD+): EOV40_009405.
* 3-Indoleacetonitrile => Indole-3-acetate. 3-Indoleacetonitrile + 2 H2O <=> Indole-3-acetate + Ammonia (R03093, EC 3.5.5.1). Catalysed by nitrilase: EOV40_011580, EOV40_013410, EOV40_014145, EOV40_014305.
* 3-Hydroxykynurenamine => 4,8-Dihydroxyquinoline. 3-Hydroxykynurenamine + Oxygen <=> 4,8-Dihydroxyquinoline + Ammonia + Hydrogen peroxide (R04907, EC 1.4.3.4). Catalysed by monoamine oxidase: EOV40_006280, EOV40_010980.
* 2-Oxoadipate => Glutaryl-CoA. 2-Oxoadipate + CoA + NAD+ <=> Glutaryl-CoA + CO2 + NADH + H+ (R01933, EC 1.2.1.-). Catalysed by dihydrolipoyl dehydrogenase: EOV40_003585, lpdA (EOV40_005625); 2-oxoglutarate dehydrogenase E2 component (dihydrolipoamide succinyltransferase): odhB (EOV40_003580).
* 5-Hydroxykynurenine => 5-Hydroxykynurenamine. 5-Hydroxykynurenamine + CO2 <=> 5-Hydroxykynurenine (R04909, EC 4.1.1.28). Catalysed by aromatic-L-amino-acid/L-tryptophan decarboxylase: ubiquinol.
* 5-Hydroxykynurenamine => 4,6-Dihydroxyquinoline. 5-Hydroxykynurenamine + H2O + Oxygen <=> 4,6-Dihydroxyquinoline + Ammonia + Hydrogen peroxide + H2O (R04908, EC 1.4.3.4). Catalysed by monoamine oxidase: EOV40_006280, EOV40_010980.
* Serotonin => 5-Hydroxyindoleacetaldehyde. Serotonin + H2O + Oxygen <=> 5-Hydroxyindoleacetaldehyde + Ammonia + Hydrogen peroxide (R02908, EC 1.4.3.4). Catalysed by monoamine oxidase: EOV40_006280, EOV40_010980.
* 5-Hydroxyindoleacetaldehyde => 5-Hydroxyindoleacetate. 5-Hydroxyindoleacetaldehyde + NAD+ + H2O <=> 5-Hydroxyindoleacetate + H+ + NADH (R04903, EC 1.2.1.3). Catalysed by aldehyde dehydrogenase (NAD+): EOV40_009405.
* Tryptamine => Indole-3-acetaldehyde. Tryptamine + H2O + Oxygen <=> Indole-3-acetaldehyde + Ammonia + Hydrogen peroxide (R02173, EC 1.4.3.4). Catalysed by monoamine oxidase: EOV40_006280, EOV40_010980.

[Other genes on the map]
* EOV40_005100: cytochrome
